Glycerophospholipid metabolism in Aliivibrio sp.
Subsystem of Aliivibrio_sp__A13_bc59__testmultiplegenomes_RAST_fbamodel_SEED_model (TheMEMOLab/SalmonMicrobialGenomeAtlas_SMGA), a genome-scale metabolic model of Aliivibrio sp.. It holds 5 reactions and 5 genes.
The model file names no subsystems; reactions are grouped by the subsystem or pathway that their identifiers have in BiGG, VMH, KEGG or MetaCyc, so a group may be only a fragment of its pathway.

1. sn-Glycero-3-phosphocholine glycerophosphohydrolase, EC 3.1.4.2, 3.1.4.46
   H2O + Glycerophosphocholine → H+ + Glycerol-3-phosphate + Choline  (cytosol_0)
   Genes: Aliivibrio_sp._A13_bc59__testmultiplegenomes.RAST.CDS.3544

2. sn-Glycerol-3-phosphate:NADP+ 2-oxidoreductase, EC 1.1.1.94
   NADP + Glycerol-3-phosphate ⇌ NADPH + H+ + Glycerone-phosphate  (cytosol_0)
   Genes: Aliivibrio_sp._A13_bc59__testmultiplegenomes.RAST.CDS.2093

3. sn-Glycerol-3-phosphate:NAD+ 2-oxidoreductase, EC 1.1.1.8, 1.1.1.94
   NAD + Glycerol-3-phosphate ⇌ NADH + H+ + Glycerone-phosphate  (cytosol_0)
   Genes: Aliivibrio_sp._A13_bc59__testmultiplegenomes.RAST.CDS.2093

4. sn-Glycerol-3-phosphate:(acceptor) 2-oxidoreductase, EC 1.1.5.3, 1.1.99.5
   FAD + H+ + Glycerol-3-phosphate ⇌ Glycerone-phosphate + FADH2  (cytosol_0)
   Genes: Aliivibrio_sp._A13_bc59__testmultiplegenomes.RAST.CDS.3577 or Aliivibrio_sp._A13_bc59__testmultiplegenomes.RAST.CDS.3576 or Aliivibrio_sp._A13_bc59__testmultiplegenomes.RAST.CDS.3570

5. sn-Glycero-3-phosphoethanolamine glycerophosphohydrolase, EC 3.1.4.2, 3.1.4.46
   H2O + Glycerophosphoethanolamine → H+ + Glycerol-3-phosphate + Aminoethanol  (cytosol_0)
   Genes: Aliivibrio_sp._A13_bc59__testmultiplegenomes.RAST.CDS.3544

Genes: Aliivibrio_sp._A13_bc59__testmultiplegenomes.RAST.CDS.2093, Aliivibrio_sp._A13_bc59__testmultiplegenomes.RAST.CDS.3577, Aliivibrio_sp._A13_bc59__testmultiplegenomes.RAST.CDS.3576, Aliivibrio_sp._A13_bc59__testmultiplegenomes.RAST.CDS.3570, Aliivibrio_sp._A13_bc59__testmultiplegenomes.RAST.CDS.3544